L-isoleucine biosynthesis in Moraxella catarrhalis

Class: Amino-acid biosynthesis. Proteins placed by automatic annotation (unreviewed entries).

Sub-pathway: 2-oxobutanoate from L-threonine
Step 1 of 1: threonine ammonia-lyase (EC 4.3.1.19). Genes: ilvA (AO384_1101, A0A198V0I0)
  L-threonine = 2-oxobutanoate + NH4(+) [RHEA:22108]

Sub-pathway: L-isoleucine from 2-oxobutanoate
Step 1 of 4: acetolactate synthase (EC 2.2.1.6). Genes: AO384_0330 (A0A198UNJ6), AO384_0331 (A0A198UP80), ilvN (EJK53_1873, A0A3A9KKC9)
  2 pyruvate + H(+) = (2S)-2-acetolactate + CO2 [RHEA:25249]
Step 2 of 4: ketol-acid reductoisomerase (NADP(+)) (EC 1.1.1.86); ketol-acid reductoisomerase [NAD(P)(+)] (EC 1.1.1.383). Genes: ilvC (AO384_0332, A0A198UP31), ilvC (AO370_0972, A0A198XN46)
  (2R)-2,3-dihydroxy-3-methylbutanoate + NADP(+) = (2S)-2-acetolactate + NADPH + H(+) [RHEA:22068]
  (2R,3R)-2,3-dihydroxy-3-methylpentanoate + NADP(+) = (S)-2-ethyl-2-hydroxy-3-oxobutanoate + NADPH + H(+) [RHEA:13493]
Step 3 of 4: dihydroxy-acid dehydratase (EC 4.2.1.9). Genes: ilvD (AO384_0065, A0A198UQ47)
  (2R,3R)-2,3-dihydroxy-3-methylpentanoate = (S)-3-methyl-2-oxopentanoate + H2O [RHEA:27694]
  (2R)-2,3-dihydroxy-3-methylbutanoate = 3-methyl-2-oxobutanoate + H2O [RHEA:24809]
Step 4 of 4: branched-chain-amino-acid transaminase (EC 2.6.1.42). Genes: ilvE (AO384_1805, A0A198UDE0)
  L-leucine + 2-oxoglutarate = 4-methyl-2-oxopentanoate + L-glutamate [RHEA:18321]
  L-valine + 2-oxoglutarate = 3-methyl-2-oxobutanoate + L-glutamate [RHEA:24813]
  L-isoleucine + 2-oxoglutarate = (S)-3-methyl-2-oxopentanoate + L-glutamate [RHEA:24801]
Step 4 of 4: branched-chain-amino-acid transaminase (EC 2.6.1.42). Genes: ilvE (EJK53_1267, A0A3A9MAM1)
  L-valine + 2-oxoglutarate = 3-methyl-2-oxobutanoate + L-glutamate [RHEA:24813]
  L-isoleucine + 2-oxoglutarate = (S)-3-methyl-2-oxopentanoate + L-glutamate [RHEA:24801]
  L-leucine + 2-oxoglutarate = 4-methyl-2-oxopentanoate + L-glutamate [RHEA:18321]
